UDP-alpha-D-xylose biosynthesis in Leucopsar rothschildi

Class: Nucleotide-sugar biosynthesis. Proteins placed by automatic annotation (unreviewed entries).

Sub-pathway: UDP-alpha-D-xylose from UDP-alpha-D-glucuronate
Step 1 of 1: UDP-glucuronate decarboxylase (EC 4.1.1.35). Genes: Uxs1 (LEUROT_R09107, A0A7K8DVC1)
  UDP-alpha-D-glucuronate + H(+) = UDP-alpha-D-xylose + CO2 [RHEA:23916]
